Organism: Musa acuminata
Source: MapMan bin assignment (PLAZA 5.0)

Genes assigned to this bin (4):
Ma07_g02960, Ma06_g01630, Ma10_g16600, Ma04_g01090

MapMan bin: Cell cycle organisation > mitosis and meiosis > sister chromatid separation > cohesin regulator complex > mitotic-specific Kleisin-type component SCC1
Identifier: 13.3.4.1.3
Parent bin: Cell cycle organisation > mitosis and meiosis > sister chromatid separation > cohesin regulator complex
